Pathway: Methane metabolism - Phreatobacter stygius
KEGG pathway pstg00680
Organism: Phreatobacter stygius (Prokaryotes > Bacteria > Alphaproteobacteria > Phreatobacter)
Projected from a reference pathway through KEGG orthologs, so not all of it need apply to this organism.
Class: Metabolism > Energy metabolism

Serine biosynthesis, glycerate-3P => serine (module M00020, complete in this genome)
(1) 3-Phospho-D-glycerate => 3-Phosphonooxypyruvate. 3-Phospho-D-glycerate + NAD+ <=> 3-Phosphonooxypyruvate + NADH + H+ (R01513, EC 1.1.1.95). Catalysed by D-3-phosphoglycerate dehydrogenase / 2-oxoglutarate reductase: E8M01_04780, serA (E8M01_05755), E8M01_07660, E8M01_22425, E8M01_24385.
(2) 3-Phosphonooxypyruvate => O-Phospho-L-serine. O-Phospho-L-serine + 2-Oxoglutarate <=> 3-Phosphonooxypyruvate + L-Glutamate (R04173, EC 2.6.1.52). Catalysed by phosphoserine aminotransferase: E8M01_04785.
(3) O-Phospho-L-serine => L-Serine. O-Phospho-L-serine + H2O <=> L-Serine + Orthophosphate (R00582, EC 3.1.3.3). Catalysed by phosphoserine phosphatase: serB (E8M01_22080).

Formaldehyde assimilation, serine pathway (module M00346, partly present)
(1) Glycine => L-Serine. 5,10-Methylenetetrahydrofolate + Glycine + H2O <=> Tetrahydrofolate + L-Serine (R00945, EC 2.1.2.1). Catalysed by glycine hydroxymethyltransferase: E8M01_14265, E8M01_27125.
(2) L-Serine => Hydroxypyruvate. L-Serine + Glyoxylate <=> Hydroxypyruvate + Glycine (R00588, EC 2.6.1.45). Catalysed by alanine-glyoxylate transaminase / serine-glyoxylate transaminase / serine-pyruvate transaminase: E8M01_18130, E8M01_20890.
(3) Hydroxypyruvate => D-Glycerate. Reaction R01388. No gene is listed for this step.
(4) D-Glycerate => 2-Phospho-D-glycerate. D-Glycerate + ATP <=> 2-Phospho-D-glycerate + ADP (R08572, EC 2.7.1.165). Catalysed by glycerate 2-kinase: E8M01_15235.
(5) 2-Phospho-D-glycerate <=> Phosphoenolpyruvate. 2-Phospho-D-glycerate <=> Phosphoenolpyruvate + H2O (R00658, EC 4.2.1.11). Catalysed by enolase 1/2/3: E8M01_30690.
(6) Phosphoenolpyruvate => Oxaloacetate. Orthophosphate + Oxaloacetate <=> H2O + Phosphoenolpyruvate + CO2 (R00345, EC 4.1.1.31). Catalysed by phosphoenolpyruvate carboxylase: E8M01_26280.
(7) Oxaloacetate => (S)-Malate. (S)-Malate + NAD+ <=> Oxaloacetate + NADH + H+ (R00342, EC 1.1.1.37). Catalysed by malate dehydrogenase: mdh (E8M01_19060).
(8) (S)-Malate => L-Malyl-CoA. Reaction R01256. No gene is listed for this step.
(9) L-Malyl-CoA => Glyoxylate. L-Malyl-CoA <=> Acetyl-CoA + Glyoxylate (R00473, EC 4.1.3.24). Catalysed by malyl-CoA/(S)-citramalyl-CoA lyase: E8M01_31685.
(10) Glyoxylate => Glycine. Reaction R00588 (E8M01_18130, E8M01_20890), as in step 2 of module M00346.

Further reactions
Acetate <=> Acetyl-CoA. ATP + Acetate + CoA <=> AMP + Diphosphate + Acetyl-CoA (R00235, EC 6.2.1.1). Catalysed by acetyl-CoA synthetase: E8M01_09080, acs (E8M01_12145).
(2R)-3-Sulfolactate => 3-Sulfopyruvate. (2R)-3-Sulfolactate + NAD+ <=> 3-Sulfopyruvate + NADH + H+ (R07136, EC 1.1.1.37). Catalysed by malate dehydrogenase: mdh.
Glycerone phosphate <=> D-Fructose 1,6-bisphosphate. D-Fructose 1,6-bisphosphate <=> Glycerone phosphate + D-Glyceraldehyde 3-phosphate (R01068, EC 4.1.2.13). Catalysed by fructose 1,6-bisphosphate aldolase/phosphatase: E8M01_27345; fructose-bisphosphate aldolase, class II: E8M01_22030.
D-Fructose 1,6-bisphosphate => D-Fructose 6-phosphate. D-Fructose 1,6-bisphosphate + H2O <=> D-Fructose 6-phosphate + Orthophosphate (R00762, EC 3.1.3.11). Catalysed by fructose 1,6-bisphosphate aldolase/phosphatase: E8M01_27345; fructose-1,6-bisphosphatase II / sedoheptulose-1,7-bisphosphatase: glpX (E8M01_32580).
L-Serine => 5,10-Methylenetetrahydromethanopterin. L-Serine + 5,6,7,8-Tetrahydromethanopterin <=> 5,10-Methylenetetrahydromethanopterin + Glycine + H2O (R09099, EC 2.1.2.1). Catalysed by glycine hydroxymethyltransferase: E8M01_14265, E8M01_27125.
2-Phospho-D-glycerate <=> 3-Phospho-D-glycerate (R01518, EC 5.4.2.11). Catalysed by 2,3-bisphosphoglycerate-dependent phosphoglycerate mutase: E8M01_08705; 2,3-bisphosphoglycerate-dependent phosphoglycerate mutase: E8M01_20765.
Formate => CO2. Formate + NAD+ <=> H+ + CO2 + NADH (R00519, EC 1.17.1.9). Catalysed by formate dehydrogenase major subunit: E8M01_11860, E8M01_24005, E8M01_28985; formate dehydrogenase subunit delta: E8M01_24015; formate dehydrogenase beta subunit: E8M01_11855.
S-(Hydroxymethyl)glutathione => S-Formylglutathione. S-(Hydroxymethyl)glutathione + NAD+ <=> S-Formylglutathione + NADH + H+ (R06983, EC 1.1.1.284). Catalysed by S-(hydroxymethyl)glutathione dehydrogenase / alcohol dehydrogenase: E8M01_10875.
N-Methyl-L-glutamate => Formaldehyde. N-Methyl-L-glutamate + Acceptor + H2O <=> L-Glutamate + Formaldehyde + Reduced acceptor (R00609, EC 1.5.99.5). Catalysed by methylglutamate dehydrogenase subunit A: E8M01_31975; methylglutamate dehydrogenase subunit B: E8M01_31970; methylglutamate dehydrogenase subunit C: E8M01_31965; methylglutamate dehydrogenase subunit D: E8M01_31960.

Modules complete in this genome
Serine biosynthesis, glycerate-3P => serine (M00020)
